# Citrate cycle (TCA cycle) - Macrococcus armenti
KEGG pathway mary00020
Organism: Macrococcus armenti (Prokaryotes > Bacteria > Bacilli > Macrococcus)
Genes are placed on KEGG's reference pathway by orthology. The organism may not use every step.
Class: Metabolism > Carbohydrate metabolism

The citrate cycle (TCA cycle, Krebs cycle) is an important aerobic pathway for the final steps of the oxidation of carbohydrates and fatty acids. The cycle starts with acetyl-CoA, the activated form of acetate, derived from glycolysis and pyruvate oxidation for carbohydrates and from beta oxidation of fatty acids. The two-carbon acetyl group in acetyl-CoA is transferred to the four-carbon compound of oxaloacetate to form the six-carbon compound of citrate. In a series of reactions two carbons in citrate are oxidized to CO2 and the reaction pathway supplies NADH for use in the oxidative phosphorylation and other metabolic processes. The pathway also supplies important precursor metabolites including 2-oxoglutarate. At the end of the cycle the remaining four-carbon part is transformed back to oxaloacetate. According to the genome sequence data, many organisms seem to lack genes for the full cycle, but contain genes for specific segments.

## Citrate cycle (TCA cycle, Krebs cycle) (module M00009, complete in this genome)
1. Acetyl-CoA + Oxaloacetate <=> Citrate. Citrate + CoA <=> Acetyl-CoA + H2O + Oxaloacetate (R00351, EC 2.3.3.5). Catalysed by 2-methylcitrate synthase: LAU42_07630.
2. Citrate <=> Isocitrate. Citrate <=> cis-Aconitate + H2O (R01325, EC 4.2.1.3). Catalysed by aconitate hydratase A / 2-methylisocitrate dehydratase: acnA (LAU42_05430). Then: Isocitrate <=> cis-Aconitate + H2O (R01900, EC 4.2.1.3). Catalysed by aconitate hydratase A / 2-methylisocitrate dehydratase: acnA. Alternatively: Citrate <=> Isocitrate (R01324, EC 4.2.1.3). Catalysed by aconitate hydratase A / 2-methylisocitrate dehydratase: acnA.
3. Isocitrate => 2-Oxoglutarate. Isocitrate + NADP+ <=> Oxalosuccinate + NADPH + H+ (R01899, EC 1.1.1.42). Catalysed by isocitrate dehydrogenase: icd (LAU42_07625). Then: Oxalosuccinate <=> 2-Oxoglutarate + CO2 (R00268, EC 1.1.1.42). Catalysed by isocitrate dehydrogenase: icd. Alternatively: Isocitrate + NADP+ <=> 2-Oxoglutarate + CO2 + NADPH + H+ (R00267, EC 1.1.1.42). Catalysed by isocitrate dehydrogenase: icd.
4. 2-Oxoglutarate + Enzyme N6-(lipoyl)lysine => [Dihydrolipoyllysine-residue succinyltransferase] S-succinyldihydrolipoyllysine. 2-Oxoglutarate + Thiamin diphosphate <=> 3-Carboxy-1-hydroxypropyl-ThPP + CO2 (R00621, EC 1.2.4.2). Catalysed by 2-oxoglutarate dehydrogenase E1 component: LAU42_05695. Then: 3-Carboxy-1-hydroxypropyl-ThPP + Enzyme N6-(lipoyl)lysine <=> [Dihydrolipoyllysine-residue succinyltransferase] S-succinyldihydrolipoyllysine + Thiamin diphosphate (R03316, EC 1.2.4.2). Catalysed by 2-oxoglutarate dehydrogenase E1 component: LAU42_05695. Alternatively: 2-Oxoglutarate + Enzyme N6-(lipoyl)lysine <=> [Dihydrolipoyllysine-residue succinyltransferase] S-succinyldihydrolipoyllysine + CO2 (R01700, EC 1.2.4.2). Catalysed by 2-oxoglutarate dehydrogenase E1 component: LAU42_05695.
5. [Dihydrolipoyllysine-residue succinyltransferase] S-succinyldihydrolipoyllysine <=> Succinyl-CoA + Enzyme N6-(dihydrolipoyl)lysine. Succinyl-CoA + Enzyme N6-(dihydrolipoyl)lysine <=> CoA + [Dihydrolipoyllysine-residue succinyltransferase] S-succinyldihydrolipoyllysine (R02570, EC 2.3.1.61). Catalysed by 2-oxoglutarate dehydrogenase E2 component (dihydrolipoamide succinyltransferase): odhB (LAU42_05690).
6. Enzyme N6-(dihydrolipoyl)lysine <=> Enzyme N6-(lipoyl)lysine. Enzyme N6-(dihydrolipoyl)lysine + NAD+ <=> Enzyme N6-(lipoyl)lysine + NADH + H+ (R07618, EC 1.8.1.4). Catalysed by dihydrolipoyl dehydrogenase: lpdA (LAU42_04155).
* Alternative to steps 4-5: 2-Oxoglutarate <=> Succinyl-CoA. 2 Reduced ferredoxin + Succinyl-CoA + CO2 + 2 H+ <=> 2 Oxidized ferredoxin + 2-Oxoglutarate + CoA (R01197, EC 1.2.7.11, 1.2.7.3). Catalysed by 2-oxoglutarate/2-oxoacid ferredoxin oxidoreductase subunit alpha: LAU42_05120; 2-oxoglutarate/2-oxoacid ferredoxin oxidoreductase subunit beta: LAU42_05125.
7. Succinyl-CoA <=> Succinate. ATP + Succinate + CoA <=> ADP + Orthophosphate + Succinyl-CoA (R00405, EC 6.2.1.5). Catalysed by succinyl-CoA synthetase alpha subunit: sucD (LAU42_04825); succinyl-CoA synthetase beta subunit: sucC (LAU42_04820).
8. Succinate <=> Fumarate. Quinone + Succinate <=> Hydroquinone + Fumarate (R02164, EC 1.3.5.1). Catalysed by succinate dehydrogenase flavoprotein subunit: sdhA (LAU42_07385); succinate dehydrogenase iron-sulfur subunit: sdhB (LAU42_07380); succinate dehydrogenase cytochrome b subunit: LAU42_07390.
9. Fumarate <=> (S)-Malate. (S)-Malate <=> Fumarate + H2O (R01082, EC 4.2.1.2). Catalysed by fumarate hydratase, class II: fumC (LAU42_08715).
10. (S)-Malate => Oxaloacetate. (S)-Malate + NAD+ <=> Oxaloacetate + NADH + H+ (R00342, EC 1.1.1.37). Catalysed by malate dehydrogenase: mdh (LAU42_07620). Alternatively: (S)-Malate + Quinone <=> Oxaloacetate + Hydroquinone (R00361, EC 1.1.5.4). Catalysed by malate dehydrogenase (quinone): mqo (LAU42_02380).

## Pyruvate oxidation, pyruvate => acetyl-CoA (module M00307, complete in this genome)
1. Pyruvate + Thiamin diphosphate => 2-(alpha-Hydroxyethyl)thiamine diphosphate. Pyruvate + Thiamin diphosphate <=> 2-(alpha-Hydroxyethyl)thiamine diphosphate + CO2 (R00014, EC 1.2.4.1). Catalysed by pyruvate dehydrogenase E1 component subunit alpha: pdhA (LAU42_04140); pyruvate dehydrogenase E1 component subunit beta: LAU42_04145.
2. 2-(alpha-Hydroxyethyl)thiamine diphosphate + Enzyme N6-(lipoyl)lysine <=> [Dihydrolipoyllysine-residue acetyltransferase] S-acetyldihydrolipoyllysine + Thiamin diphosphate (R03270, EC 1.2.4.1). Catalysed by pyruvate dehydrogenase E1 component subunit alpha: pdhA; pyruvate dehydrogenase E1 component subunit beta: LAU42_04145.
3. [Dihydrolipoyllysine-residue acetyltransferase] S-acetyldihydrolipoyllysine <=> Acetyl-CoA + Enzyme N6-(dihydrolipoyl)lysine. Acetyl-CoA + Enzyme N6-(dihydrolipoyl)lysine <=> CoA + [Dihydrolipoyllysine-residue acetyltransferase] S-acetyldihydrolipoyllysine (R02569, EC 2.3.1.12). Catalysed by pyruvate dehydrogenase E2 component (dihydrolipoyllysine-residue acetyltransferase): LAU42_04150.
* Alternative to steps 1-3: Pyruvate => Acetyl-CoA. Pyruvate + CoA + NAD+ <=> Acetyl-CoA + CO2 + NADH + H+ (R00209, EC 1.2.1.104). Catalysed by pyruvate dehydrogenase E1 component subunit alpha: pdhA; pyruvate dehydrogenase E1 component subunit beta: LAU42_04145; dihydrolipoyl dehydrogenase: lpdA; pyruvate dehydrogenase E2 component (dihydrolipoyllysine-residue acetyltransferase): LAU42_04150. Alternatively: 2 Reduced ferredoxin + Acetyl-CoA + CO2 + 2 H+ <=> 2 Oxidized ferredoxin + Pyruvate + CoA (R01196, EC 1.2.7.11). Catalysed by 2-oxoglutarate/2-oxoacid ferredoxin oxidoreductase subunit alpha: LAU42_05120; 2-oxoglutarate/2-oxoacid ferredoxin oxidoreductase subunit beta: LAU42_05125.
4. Enzyme N6-(dihydrolipoyl)lysine <=> Enzyme N6-(lipoyl)lysine. Reaction R07618 (lpdA), as in step 6 of module M00009.

## Further reactions
* Oxaloacetate => Phosphoenolpyruvate. ATP + Oxaloacetate <=> ADP + Phosphoenolpyruvate + CO2 (R00341, EC 4.1.1.49). Catalysed by phosphoenolpyruvate carboxykinase (ATP): pckA (LAU42_08440).
* Pyruvate => Oxaloacetate. ATP + Pyruvate + HCO3- <=> ADP + Orthophosphate + Oxaloacetate (R00344, EC 6.4.1.1). Catalysed by pyruvate carboxylase: LAU42_04255.

## Compounds on the reference map, across all species
Pyruvate; Acetyl-CoA; 2-Oxoglutarate; Oxaloacetate; Succinate; Thiamin diphosphate; Phosphoenolpyruvate; Succinyl-CoA; Fumarate; (S)-Malate; Citrate; Isocitrate; cis-Aconitate; 2-(alpha-Hydroxyethyl)thiamine diphosphate; Oxalosuccinate; 3-Carboxy-1-hydroxypropyl-ThPP; Enzyme N6-(lipoyl)lysine; Enzyme N6-(dihydrolipoyl)lysine; [Dihydrolipoyllysine-residue succinyltransferase] S-succinyldihydrolipoyllysine; [Dihydrolipoyllysine-residue acetyltransferase] S-acetyldihydrolipoyllysine

## Modules complete in this genome
* Citrate cycle, first carbon oxidation, oxaloacetate => 2-oxoglutarate (M00010)
* Citrate cycle, second carbon oxidation, 2-oxoglutarate => oxaloacetate (M00011)
* Gluconeogenesis, oxaloacetate => fructose-6P (M00003)
* Citrate cycle (TCA cycle, Krebs cycle) (M00009)
* Pyruvate oxidation, pyruvate => acetyl-CoA (M00307)

## Related pathways
* Glycolysis / Gluconeogenesis; Fatty acid biosynthesis; Oxidative phosphorylation; Arginine biosynthesis; Alanine, aspartate and glutamate metabolism; Valine, leucine and isoleucine degradation; D-Amino acid metabolism; Glyoxylate and dicarboxylate metabolism
